MapMan bin: Protein modification > phosphorylation > TKL protein kinase superfamily > protein kinase (Crinkly-like)
Species: Hordeum vulgare
Database: MapMan bin assignment (PLAZA 5.0)
Identifier: 18.4.1.26
Parent bin: Protein modification > phosphorylation > TKL protein kinase superfamily

Genes assigned to this bin (5):
- Horvu_MOREX_1H01G098300
- Horvu_MOREX_2H01G459500
- Horvu_MOREX_4H01G104500
- Horvu_MOREX_7H01G403500
- Horvu_MOREX_7H01G440300
